Thiamine diphosphate biosynthesis in Parasutterella muris

Class: Cofactor biosynthesis. Proteins placed by automatic annotation (unreviewed entries).

Sub-pathway: 4-methyl-5-(2-phosphoethyl)-thiazole from 5-(2-hydroxyethyl)-4-methylthiazole
Step 1 of 1: hydroxyethylthiazole kinase (EC 2.7.1.50). Genes: thiM (E5987_05485, A0A6L6YG53)
  5-(2-hydroxyethyl)-4-methylthiazole + ATP = 4-methyl-5-(2-phosphooxyethyl)-thiazole + ADP + H(+) [RHEA:24212]

Sub-pathway: thiamine phosphate from 4-amino-2-methyl-5-diphosphomethylpyrimidine and 4-methyl-5-(2-phosphoethyl)-thiazole
Step 1 of 1: thiamine phosphate synthase (EC 2.5.1.3). Genes: thiE (E5987_05480, A0A6L6YIT0)
  4-methyl-5-(2-phosphooxyethyl)-thiazole + 4-amino-2-methyl-5-(diphosphooxymethyl)pyrimidine + H(+) = thiamine phosphate + diphosphate [RHEA:22328]
  2-(2-carboxy-4-methylthiazol-5-yl)ethyl phosphate + 4-amino-2-methyl-5-(diphosphooxymethyl)pyrimidine + 2 H(+) = thiamine phosphate + CO2 + diphosphate [RHEA:47848]
  2-[(2R,5Z)-2-carboxy-4-methylthiazol-5(2H)-ylidene]ethyl phosphate + 4-amino-2-methyl-5-(diphosphooxymethyl)pyrimidine + 2 H(+) = thiamine phosphate + CO2 + diphosphate [RHEA:47844]

Sub-pathway: thiamine diphosphate from thiamine phosphate
Step 1 of 1: thiamine-phosphate kinase (EC 2.7.4.16). Genes: thiL (E5987_02855, A0A6L6YEX5)
  thiamine phosphate + ATP = thiamine diphosphate + ADP [RHEA:15913]

Not placed at a step:
Other members. Genes: thiD (E5987_03620, A0A6L6YF25)
